A KEGG organism pathway
Organism: Streptomyces rimosus (Prokaryotes > Bacteria > Actinomycetota > Streptomyces)
Projected from a reference pathway through KEGG orthologs, so not all of it need apply to this organism.

Reaction sequence 1:
(1) alpha-D-Glucose => alpha-D-Glucose 6-phosphate. ATP + alpha-D-Glucose <=> ADP + alpha-D-Glucose 6-phosphate (R01786, EC 2.7.1.2). Catalysed by glucokinase: CP984_07605, CP984_16145, CP984_18285, CP984_30240, CP984_34695. Alternatively: Polyphosphate + alpha-D-Glucose <=> Polyphosphate + alpha-D-Glucose 6-phosphate (R02189, EC 2.7.1.63). Catalysed by polyphosphate glucokinase: CP984_14050.
(2) alpha-D-Glucose 6-phosphate <=> D-Fructose 6-phosphate (R13199, EC 5.3.1.9). Catalysed by glucose-6-phosphate isomerase: CP984_31325.
(3) D-Fructose 6-phosphate => D-Fructose 1,6-bisphosphate. ATP + D-Fructose 6-phosphate <=> ADP + D-Fructose 1,6-bisphosphate (R00756, EC 2.7.1.11). Catalysed by ATP-dependent phosphofructokinase / diphosphate-dependent phosphofructokinase: CP984_12175, CP984_30280, CP984_37730.
(4) D-Fructose 1,6-bisphosphate <=> Glycerone phosphate + D-Glyceraldehyde 3-phosphate (R01068, EC 4.1.2.13). Catalysed by fructose-bisphosphate aldolase, class II: CP984_06035, CP984_20740.
(5) Glycerone phosphate <=> D-Glyceraldehyde 3-phosphate. D-Glyceraldehyde 3-phosphate <=> Glycerone phosphate (R01015, EC 5.3.1.1). Catalysed by triosephosphate isomerase (TIM): CP984_31310.
(6) D-Glyceraldehyde 3-phosphate <=> 3-Phospho-D-glyceroyl phosphate. D-Glyceraldehyde 3-phosphate + Orthophosphate + NAD+ <=> 3-Phospho-D-glyceroyl phosphate + NADH + H+ (R01061, EC 1.2.1.12). Catalysed by glyceraldehyde 3-phosphate dehydrogenase (phosphorylating): CP984_04140, gap (CP984_31300).
(7) 3-Phospho-D-glyceroyl phosphate <=> 3-Phospho-D-glycerate. ATP + 3-Phospho-D-glycerate <=> ADP + 3-Phospho-D-glyceroyl phosphate (R01512, EC 2.7.2.3). Catalysed by phosphoglycerate kinase: pgk (CP984_31305).
(8) 3-Phospho-D-glycerate <=> 2-Phospho-D-glycerate. 2-Phospho-D-glycerate <=> 3-Phospho-D-glycerate (R01518, EC 5.4.2.11). Catalysed by 2,3-bisphosphoglycerate-dependent phosphoglycerate mutase: CP984_16345.
(9) 2-Phospho-D-glycerate <=> Phosphoenolpyruvate. 2-Phospho-D-glycerate <=> Phosphoenolpyruvate + H2O (R00658, EC 4.2.1.11). Catalysed by enolase 1/2/3: CP984_01265, CP984_24500.
(10) Phosphoenolpyruvate => Pyruvate. ATP + Pyruvate <=> ADP + Phosphoenolpyruvate (R00200, EC 2.7.1.40). Catalysed by pyruvate kinase: pyk (CP984_12190), pyk (CP984_30965).

Reaction sequence 2:
(1) Oxaloacetate => Phosphoenolpyruvate. GTP + Oxaloacetate <=> GDP + Phosphoenolpyruvate + CO2 (R00431, EC 4.1.1.32). Catalysed by phosphoenolpyruvate carboxykinase (GTP): CP984_14410. Alternatively: ITP + Oxaloacetate <=> IDP + Phosphoenolpyruvate + CO2 (R00726, EC 4.1.1.32). Catalysed by phosphoenolpyruvate carboxykinase (GTP): CP984_14410.
(2) Phosphoenolpyruvate <=> 2-Phospho-D-glycerate. Reaction R00658 (CP984_01265, CP984_24500), as in step 9 of reaction sequence 1.
(3) 2-Phospho-D-glycerate <=> 3-Phospho-D-glycerate. Reaction R01518 (CP984_16345), as in step 8 of reaction sequence 1.
(4) 3-Phospho-D-glycerate <=> 3-Phospho-D-glyceroyl phosphate. Reaction R01512 (pgk), as in step 7 of reaction sequence 1.
(5) 3-Phospho-D-glyceroyl phosphate <=> D-Glyceraldehyde 3-phosphate. Reaction R01061 (CP984_04140, gap), as in step 6 of reaction sequence 1.
(6) D-Glyceraldehyde 3-phosphate <=> Glycerone phosphate. Reaction R01015 (CP984_31310), as in step 5 of reaction sequence 1.
(7) Glycerone phosphate + D-Glyceraldehyde 3-phosphate <=> D-Fructose 1,6-bisphosphate. Reaction R01068 (CP984_06035, CP984_20740), as in step 4 of reaction sequence 1.
(8) D-Fructose 1,6-bisphosphate => D-Fructose 6-phosphate. D-Fructose 1,6-bisphosphate + H2O <=> D-Fructose 6-phosphate + Orthophosphate (R00762, EC 3.1.3.11). Catalysed by fructose-1,6-bisphosphatase II: glpX (CP984_14085).

Reaction sequence 3:
(1) Pyruvate + Thiamin diphosphate => 2-(alpha-Hydroxyethyl)thiamine diphosphate. Pyruvate + Thiamin diphosphate <=> 2-(alpha-Hydroxyethyl)thiamine diphosphate + CO2 (R00014, EC 1.2.4.1). Catalysed by pyruvate dehydrogenase E1 component: aceE (CP984_28190), aceE (CP984_29940).
(2) 2-(alpha-Hydroxyethyl)thiamine diphosphate + Enzyme N6-(lipoyl)lysine <=> [Dihydrolipoyllysine-residue acetyltransferase] S-acetyldihydrolipoyllysine + Thiamin diphosphate (R03270, EC 1.2.4.1). Catalysed by pyruvate dehydrogenase E1 component: aceE.
(3) [Dihydrolipoyllysine-residue acetyltransferase] S-acetyldihydrolipoyllysine <=> Acetyl-CoA + Enzyme N6-(dihydrolipoyl)lysine. Acetyl-CoA + Enzyme N6-(dihydrolipoyl)lysine <=> CoA + [Dihydrolipoyllysine-residue acetyltransferase] S-acetyldihydrolipoyllysine (R02569, EC 2.3.1.12). Catalysed by pyruvate dehydrogenase E2 component (dihydrolipoyllysine-residue acetyltransferase): sucB (CP984_29950).
- Alternative to steps 1-3: Pyruvate => Acetyl-CoA. Pyruvate + CoA + NAD+ <=> Acetyl-CoA + CO2 + NADH + H+ (R00209, EC 1.2.1.104). Catalysed by pyruvate dehydrogenase E1 component: aceE; dihydrolipoyl dehydrogenase: lpdA (CP984_08470), lpdA (CP984_29955); pyruvate dehydrogenase E2 component (dihydrolipoyllysine-residue acetyltransferase): sucB. Alternatively: 2 Reduced ferredoxin + Acetyl-CoA + CO2 + 2 H+ <=> 2 Oxidized ferredoxin + Pyruvate + CoA (R01196, EC 1.2.7.11). Catalysed by 2-oxoglutarate/2-oxoacid ferredoxin oxidoreductase subunit alpha: CP984_21965; 2-oxoglutarate/2-oxoacid ferredoxin oxidoreductase subunit beta: CP984_21960.
(4) Enzyme N6-(dihydrolipoyl)lysine <=> Enzyme N6-(lipoyl)lysine. Enzyme N6-(dihydrolipoyl)lysine + NAD+ <=> Enzyme N6-(lipoyl)lysine + NADH + H+ (R07618, EC 1.8.1.4). Catalysed by dihydrolipoyl dehydrogenase: lpdA.

Further reactions:
- alpha-D-Glucose <=> beta-D-Glucose (R01602, EC 5.1.3.3). Catalysed by aldose 1-epimerase: CP984_20730.
- beta-D-Glucose => beta-D-Glucose 6-phosphate. ATP + beta-D-Glucose <=> ADP + beta-D-Glucose 6-phosphate (R01600, EC 2.7.1.2). Catalysed by glucokinase: CP984_07605, CP984_16145, CP984_18285, CP984_30240, CP984_34695.
- beta-D-Glucose => beta-D-Glucose 6-phosphate. Polyphosphate + beta-D-Glucose <=> Polyphosphate + beta-D-Glucose 6-phosphate (R02187, EC 2.7.1.63). Catalysed by polyphosphate glucokinase: CP984_14050.
- alpha-D-Glucose 6-phosphate <=> beta-D-Glucose 6-phosphate (R02739, EC 5.3.1.9). Catalysed by glucose-6-phosphate isomerase: CP984_31325.
- alpha-D-Glucose 6-phosphate <=> beta-D-Fructose 6-phosphate (R02740, EC 5.3.1.9). Catalysed by glucose-6-phosphate isomerase: CP984_31325.
- D-Fructose 6-phosphate <=> D-Fructose 1,6-bisphosphate. Diphosphate + D-Fructose 6-phosphate <=> Orthophosphate + D-Fructose 1,6-bisphosphate (R00764, EC 2.7.1.90). Catalysed by ATP-dependent phosphofructokinase / diphosphate-dependent phosphofructokinase: CP984_12175, CP984_30280, CP984_37730.
- Pyruvate <=> Phosphoenolpyruvate. ATP + Pyruvate + Orthophosphate <=> AMP + Phosphoenolpyruvate + Diphosphate (R00206, EC 2.7.9.1). Catalysed by pyruvate, orthophosphate dikinase: CP984_27595.
- Acetyl-CoA => Acetate. ATP + Acetate + CoA <=> ADP + Acetyl-CoA + Orthophosphate (R00229, EC 6.2.1.13). Catalysed by acetate---CoA ligase (ADP-forming): CP984_22700.
- Acetate => Acetyl-CoA. ATP + Acetate + CoA <=> AMP + Diphosphate + Acetyl-CoA (R00235, EC 6.2.1.1). Catalysed by acetyl-CoA synthetase: CP984_07855, acs (CP984_17730).
- Acetaldehyde <=> Acetate. Acetaldehyde + NAD+ + H2O <=> Acetate + NADH + H+ (R00710, EC 1.2.1.3). Catalysed by aldehyde dehydrogenase (NAD+): CP984_05205, CP984_14720, CP984_17370, CP984_28610, CP984_32695, CP984_38255.
- Acetaldehyde <=> Acetate. Acetaldehyde + NADP+ + H2O <=> Acetate + NADPH + H+ (R00711, EC 1.2.1.-). Catalysed by aldehyde dehydrogenase: CP984_01305.
- Ethanol <=> Acetaldehyde. Ethanol + NADP+ <=> Acetaldehyde + NADPH + H+ (R00746, EC 1.1.1.2). Catalysed by alcohol dehydrogenase (NADP+): CP984_07325.
- Ethanol <=> Acetaldehyde. Ethanol + NAD+ <=> Acetaldehyde + NADH + H+ (R00754, EC 1.1.1.1). Catalysed by alcohol dehydrogenase: CP984_40545; S-(hydroxymethyl)glutathione dehydrogenase / alcohol dehydrogenase: CP984_28775, CP984_32700.
- D-Glucose => alpha-D-Glucose 6-phosphate. Protein N(pi)-phospho-L-histidine + D-Glucose <=> Protein histidine + alpha-D-Glucose 6-phosphate (R02738, EC 2.7.1.199). Catalysed by sugar PTS system EIIA component: CP984_35665.
- Salicin => Salicin 6-phosphate. Protein N(pi)-phospho-L-histidine + Salicin <=> Protein histidine + Salicin 6-phosphate (R04394, EC 2.7.1.-). Catalysed by sugar PTS system EIIA component: CP984_35665.
- Salicin 6-phosphate => beta-D-Glucose 6-phosphate. Salicin 6-phosphate + H2O <=> Salicyl alcohol + beta-D-Glucose 6-phosphate (R05134, EC 3.2.1.86). Catalysed by 6-phospho-beta-glucosidase: CP984_26660, CP984_27380.
- Arbutin => Arbutin 6-phosphate. Protein N(pi)-phospho-L-histidine + Arbutin <=> Protein histidine + Arbutin 6-phosphate (R05132, EC 2.7.1.-). Catalysed by sugar PTS system EIIA component: CP984_35665.
- Arbutin 6-phosphate => beta-D-Glucose 6-phosphate. Arbutin 6-phosphate + H2O <=> Hydroquinone + beta-D-Glucose 6-phosphate (R05133, EC 3.2.1.86). Catalysed by 6-phospho-beta-glucosidase: CP984_26660, CP984_27380.

Compounds on the reference map, across all species:
Pyruvate; Acetyl-CoA; D-Glucose; Acetate; Oxaloacetate; Thiamin diphosphate; Phosphoenolpyruvate; Acetaldehyde; D-Fructose 6-phosphate; D-Glucose 1-phosphate; Glycerone phosphate; D-Glyceraldehyde 3-phosphate; (S)-Lactate; 3-Phospho-D-glycerate; beta-D-Glucose; 3-Phospho-D-glyceroyl phosphate; alpha-D-Glucose; D-Fructose 1,6-bisphosphate; Ethanol; 2-Phospho-D-glycerate; alpha-D-Glucose 6-phosphate; 2,3-Bisphospho-D-glycerate; beta-D-Glucose 6-phosphate; Salicin; 2-(alpha-Hydroxyethyl)thiamine diphosphate; Arbutin; Arbutin 6-phosphate; Salicin 6-phosphate; Enzyme N6-(lipoyl)lysine; Enzyme N6-(dihydrolipoyl)lysine; [Dihydrolipoyllysine-residue acetyltransferase] S-acetyldihydrolipoyllysine

This pathway is Glycolysis / Gluconeogenesis - Streptomyces rimosus.
KEGG pathway srim00010
Class: Metabolism > Carbohydrate metabolism

Glycolysis is the process of converting glucose into pyruvate and generating small amounts of ATP (energy) and NADH (reducing power). It is a central pathway that produces important precursor metabolites: six-carbon compounds of glucose-6P and fructose-6P and three-carbon compounds of glycerone-P, glyceraldehyde-3P, glycerate-3P, phosphoenolpyruvate, and pyruvate. Acetyl-CoA, another important precursor metabolite, is produced by oxidative decarboxylation of pyruvate. When the enzyme genes of this pathway are examined in completely sequenced genomes, the reaction steps of three-carbon compounds from glycerone-P to pyruvate form a conserved core module, which is found in almost all organisms and which sometimes contains operon structures in bacterial genomes. Gluconeogenesis is a synthesis pathway of glucose from noncarbohydrate precursors. It is essentially a reversal of glycolysis with minor variations of alternative paths.

Modules complete in this genome:
- Glycolysis, core module involving three-carbon compounds (M00002)
- Gluconeogenesis, oxaloacetate => fructose-6P (M00003)
- Glycolysis (Embden-Meyerhof pathway), glucose => pyruvate (M00001)
- Pyruvate oxidation, pyruvate => acetyl-CoA (M00307)

Related pathways:
- Citrate cycle (TCA cycle); Pentose phosphate pathway; Starch and sucrose metabolism; Pyruvate metabolism; Propanoate metabolism; Carbon fixation by Calvin cycle
